Protein modification > targeting peptide maturation
Zoysia japonica ssp. nagirizaki, MapMan bin assignment (PLAZA 5.0)

Identifier: 18.11
Parent bin: Protein modification
Child terms with annotated genes: Protein modification > targeting peptide maturation > endomembrane system (21); Protein modification > targeting peptide maturation > mitochondrion (10); Protein modification > targeting peptide maturation > plastid (5)

Protein modification > targeting peptide maturation > endomembrane system (21):
Zjn_sc00009.1.g03030.1.am.mkhc, Zjn_sc00049.1.g01300.1.am.mkhc, Zjn_sc00022.1.g02080.1.am.mkhc, Zjn_sc00052.1.g00690.1.am.mkhc, Zjn_sc00012.1.g10690.1.sm.mkhc, Zjn_sc00066.1.g00430.1.sm.mkhc, Zjn_sc00006.1.g02290.1.sm.mkhc, Zjn_sc00034.1.g00650.1.am.mkhc, Zjn_sc00010.1.g04900.1.am.mk, Zjn_sc00005.1.g01790.1.sm.mk, Zjn_sc00026.1.g02380.1.am.mk, Zjn_sc00034.1.g03450.1.am.mk, Zjn_sc00135.1.g00700.1.sm.mkhc, Zjn_sc00015.1.g07980.1.sm.mkhc, Zjn_sc00010.1.g05160.1.sm.mkhc, Zjn_sc00008.1.g00060.1.sm.mkhc, Zjn_sc00058.1.g01550.1.sm.mkhc, Zjn_sc00066.1.g00250.1.am.mkhc, Zjn_sc00019.1.g01510.1.am.mk, Zjn_sc00007.1.g00460.1.sm.mkhc, Zjn_sc00009.1.g11870.1.am.mkhc

Protein modification > targeting peptide maturation > mitochondrion (10):
- Zjn_sc00029.1.g05280.1.sm.mkhc
- Zjn_sc00096.1.g01560.1.sm.mkhc
- Zjn_sc00002.1.g10460.1.am.mkhc
- Zjn_sc00006.1.g00460.1.am.mkhc
- Zjn_sc00003.1.g08310.1.sm.mkhc
- Zjn_sc00011.1.g01490.1.sm.mkhc
- Zjn_sc00057.1.g00060.1.am.mkhc
- Zjn_sc00128.1.g00560.1.sm.mkhc
- Zjn_sc00007.1.g03910.1.am.mkhc
- Zjn_sc00002.1.g14360.1.am.mkhc

Protein modification > targeting peptide maturation > plastid (5):
Zjn_sc00005.1.g06110.1.sm.mkhc, Zjn_sc00019.1.g00270.1.am.mk, Zjn_sc00069.1.g01220.1.sm.mkhc, Zjn_sc00039.1.g01430.1.sm.mkhc, Zjn_sc00018.1.g03850.1.sm.mkhc
